Protoporphyrin-IX biosynthesis in Marinobacterium lutimaris

Class: Porphyrin-containing compound metabolism. Proteins placed by automatic annotation (unreviewed entries).

Sub-pathway: 5-aminolevulinate from L-glutamyl-tRNA(Glu)
Step 1 of 2: glutamyl-tRNA reductase (EC 1.2.1.70). Genes: hemA (SAMN05444390_104105, A0A1H6CSJ5)
  (S)-4-amino-5-oxopentanoate + tRNA(Glu) + NADP(+) = L-glutamyl-tRNA(Glu) + NADPH + H(+) [RHEA:12344]
Step 2 of 2: glutamate-1-semialdehyde 2,1-aminomutase (EC 5.4.3.8). Genes: hemL (SAMN05444390_1058, A0A1H6D6H2)
  (S)-4-amino-5-oxopentanoate = 5-aminolevulinate [RHEA:14265]

Sub-pathway: coproporphyrinogen-III from 5-aminolevulinate
Step 1 of 4: porphobilinogen synthase (EC 4.2.1.24). Genes: SAMN05444390_104438 (A0A1H6D241), SAMN05444390_10899 (A0A1H6DS83)
  2 5-aminolevulinate = porphobilinogen + 2 H2O + H(+) [RHEA:24064]
Step 2 of 4: hydroxymethylbilane synthase (EC 2.5.1.61). Genes: hemC (SAMN05444390_104319, A0A1H6CY24)
  4 porphobilinogen + H2O = hydroxymethylbilane + 4 NH4(+) [RHEA:13185]
Step 3 of 4: uroporphyrinogen-III synthase (EC 4.2.1.75). Genes: SAMN05444390_104320 (A0A1H6CXU5)
  hydroxymethylbilane = uroporphyrinogen III + H2O [RHEA:18965]
Step 4 of 4: uroporphyrinogen decarboxylase (EC 4.1.1.37). Genes: hemE (SAMN05444390_105239, A0A1H6DB13)
  uroporphyrinogen III + 4 H(+) = coproporphyrinogen III + 4 CO2 [RHEA:19865]

Sub-pathway: protoporphyrinogen-IX from coproporphyrinogen-III (AdoMet route)
Step 1 of 1: coproporphyrinogen dehydrogenase (EC 1.3.98.3). Genes: SAMN05444390_101408 (A0A1H5UJP0)
  coproporphyrinogen III + 2 S-adenosyl-L-methionine = protoporphyrinogen IX + 2 5'-deoxyadenosine + 2 L-methionine + 2 CO2 [RHEA:15425]

Sub-pathway: protoporphyrinogen-IX from coproporphyrinogen-III (O2 route)
Step 1 of 1: coproporphyrinogen oxidase (EC 1.3.3.3). Genes: hemF (SAMN05444390_106125, A0A1H6DGK6)
  coproporphyrinogen III + O2 + 2 H(+) = protoporphyrinogen IX + 2 CO2 + 2 H2O [RHEA:18257]

Sub-pathway: protoporphyrin-IX from protoporphyrinogen-IX
Step 1 of 1. Genes: SAMN05444390_105278 (A0A1H6D9G1)
  protoporphyrinogen IX + 3 A = protoporphyrin IX + 3 AH2 [RHEA:62000]
